MapMan bin: Phytohormone action > jasmonic acid > biosynthesis
Species: Oryza sativa Japonica Group
Database: MapMan bin assignment (MapMan store resource 541)
Identifier: 11.7.1
Parent bin: Phytohormone action > jasmonic acid
Child terms with annotated genes: Phytohormone action > jasmonic acid > biosynthesis > 13-lipoxygenase (LOX) (5); Phytohormone action > jasmonic acid > biosynthesis > allene oxidase synthase (AOS) (4); Phytohormone action > jasmonic acid > biosynthesis > allene oxidase cyclase (AOC) (1); Phytohormone action > jasmonic acid > biosynthesis > oxophytodienoate export protein (JASSY) (1); Phytohormone action > jasmonic acid > biosynthesis > oxophytodienoate reductase (OPR3) (1); Phytohormone action > jasmonic acid > biosynthesis > OPC-8:CoA synthetase (ACS) (1); Phytohormone action > jasmonic acid > biosynthesis > OPC-8:CoA oxidase (ACX1) (1); Phytohormone action > jasmonic acid > biosynthesis > acyl-CoA thioesterase (ACH) (1)

Phytohormone action > jasmonic acid > biosynthesis > 13-lipoxygenase (LOX) (5):
LOC4328603, LOC4331824, LOC4345993, LOC4345994, LOC4352505

Phytohormone action > jasmonic acid > biosynthesis > allene oxidase synthase (AOS) (4):
LOC4328742 LOC4328743 LOC4332121 LOC4334233

Phytohormone action > jasmonic acid > biosynthesis > allene oxidase cyclase (AOC) (1):
LOC_Os03g32314

Phytohormone action > jasmonic acid > biosynthesis > oxophytodienoate export protein (JASSY) (1):
LOC9267432

Phytohormone action > jasmonic acid > biosynthesis > oxophytodienoate reductase (OPR3) (1):
- LOC4345762 (12-oxophytodienoate reductase 7-like)

Phytohormone action > jasmonic acid > biosynthesis > OPC-8:CoA synthetase (ACS) (1):
- LOC4331515 (4-coumarate--CoA ligase-like 4)

Phytohormone action > jasmonic acid > biosynthesis > OPC-8:CoA oxidase (ACX1) (1):
- LOC4339846 (peroxisomal acyl-coenzyme A oxidase 1)

Phytohormone action > jasmonic acid > biosynthesis > acyl-CoA thioesterase (ACH) (1):
- LOC4336637 (acyl-CoA hydrolase 2)
